UDP-α-D-galactose biosynthesis

Organism: Arabidopsis lyrata
Source: AlyrataCyc enzyme list, placed on PMN pathways by enzyme name (computationally predicted pathway/genome database)

Steps:
1. UDP-α-D-glucose <=> UDP-α-D-galactose (EC 5.1.3.2; UDPGLUCEPIM-RXN)
   enzyme: UDP-glucose 4-epimerase, encoded by AL6G45060, AL3G17620, AL1G24390, AL2G10410, AL2G12330, AL1G24240, AL7G29400

Genes (7): AL6G45060, AL3G17620, AL1G24390, AL2G10410, AL2G12330, AL1G24240, AL7G29400

Identifier: PWY-7344
Synonyms: UDP-D-galactose biosynthesis
Pathway class: UDP-sugar Biosynthesis
Linked pathways: UDP-α-D-glucose -> UDP-α-D-glucose biosynthesis I
Evidence in the reference record: experimental

Summary (from the reference record of this pathway):
UDP-α-D-galactose is the activated form of D-galactopyranose. While it is often produced as an intermediate of galactose catabolism (see D-galactose degradation I (Leloir pathway)), this nucleotide sugar is also involved in the production of many types of polysaccharides, glycans, and glycoconjugates in both prokaryotes and eukaryotes. In prokaryotes, UDP-α-D-galactose is a common precursor for O-antigens and S-layer polysaccharides (see superpathway of UDP-glucose-derived O-antigen building blocks biosynthesis), protein glycosylation (see for example protein O-glycosylation (bacterial)) and cell wall polymers (see mycolyl-arabinogalactan-peptidoglycan complex biosynthesis). A few examples for eukaryotic polysaccharides whose biosynthesis requires UDP-α-D-galactose include xyloglucans (xyloglucan biosynthesis), glycolipids (galactolipid biosynthesis I), glycosaminoglycans (glycosaminoglycan-protein linkage region biosynthesis), glycoalkaloids (α-solanine/α-chaconine biosynthesis), fagopyritols (A series fagopyritols biosynthesis) and saponins (soybean saponin I biosynthesis).
